KEGG_PHYTOENE_SYNTHASE
Populus trichocarpa, PlantGSEA

phytoene synthase

Genes (1):
Potri.017G138900
